Urea degradation in Ramlibacter montanisoli

Class: Nitrogen metabolism. Proteins placed by automatic annotation (unreviewed entries).

Sub-pathway: CO(2) and NH(3) from urea (urease route)
Step 1 of 1: urease (EC 3.5.1.5). Genes: ureA (HK415_23530, A0A849KGT5), ureB (HK415_23540, A0A849KU38)
  urea + 2 H2O + H(+) = hydrogencarbonate + 2 NH4(+) [RHEA:20557]
